# Protein translocation > mitochondrion > inner mitochondrion membrane TIM translocation system > component Pam18

Organism: Triticum aestivum
Source: MapMan bin assignment (PLAZA 5.0)

Genes assigned to this bin (4):
LOC123060569, LOC123125626, TraesCS3B03G0364800, TraesCS3D03G0285400

Identifier: 23.2.3.2
Parent bin: Protein translocation > mitochondrion > inner mitochondrion membrane TIM translocation system
